Organism: Pisum sativum
Source: MapMan bin assignment (PLAZA 5.0)

Component alpha (3):
Psat0s3383g0080, Psat5g224160, Psat4g189760

Component beta (2):
Psat1g027000 Psat4g043760

MapMan bin: RNA biosynthesis > RNA polymerase II-dependent transcription > transcription initiation > TATA box-binding protein (TBP) regulation > NC2 regulator heterodimer
Identifier: 15.3.3.6.1
Parent bin: RNA biosynthesis > RNA polymerase II-dependent transcription > transcription initiation > TATA box-binding protein (TBP) regulation
Child terms with annotated genes: RNA biosynthesis > RNA polymerase II-dependent transcription > transcription initiation > TATA box-binding protein (TBP) regulation > NC2 regulator heterodimer > component alpha (3); RNA biosynthesis > RNA polymerase II-dependent transcription > transcription initiation > TATA box-binding protein (TBP) regulation > NC2 regulator heterodimer > component beta (2)
